Protein biosynthesis > translation initiation > Pre-Initiation Complex (PIC) module > eIF3 mRNA-to-PIC binding complex
Glycine max, MapMan bin assignment (MapMan store resource 533)

Identifier: 17.3.1.3
Parent bin: Protein biosynthesis > translation initiation > Pre-Initiation Complex (PIC) module
Child terms with annotated genes: Protein biosynthesis > translation initiation > Pre-Initiation Complex (PIC) module > eIF3 mRNA-to-PIC binding complex > component eIF3a (2); Protein biosynthesis > translation initiation > Pre-Initiation Complex (PIC) module > eIF3 mRNA-to-PIC binding complex > component eIF3j (2); Protein biosynthesis > translation initiation > Pre-Initiation Complex (PIC) module > eIF3 mRNA-to-PIC binding complex > component eIF3k (2); Protein biosynthesis > translation initiation > Pre-Initiation Complex (PIC) module > eIF3 mRNA-to-PIC binding complex > component eIF3l (2); Protein biosynthesis > translation initiation > Pre-Initiation Complex (PIC) module > eIF3 mRNA-to-PIC binding complex > component eIF3m (3); Protein biosynthesis > translation initiation > Pre-Initiation Complex (PIC) module > eIF3 mRNA-to-PIC binding complex > component eIF3b (2); Protein biosynthesis > translation initiation > Pre-Initiation Complex (PIC) module > eIF3 mRNA-to-PIC binding complex > component eIF3c (3); Protein biosynthesis > translation initiation > Pre-Initiation Complex (PIC) module > eIF3 mRNA-to-PIC binding complex > component eIF3d (2); Protein biosynthesis > translation initiation > Pre-Initiation Complex (PIC) module > eIF3 mRNA-to-PIC binding complex > component eIF3e (2); Protein biosynthesis > translation initiation > Pre-Initiation Complex (PIC) module > eIF3 mRNA-to-PIC binding complex > component eIF3f (4); Protein biosynthesis > translation initiation > Pre-Initiation Complex (PIC) module > eIF3 mRNA-to-PIC binding complex > component eIF3g (2); Protein biosynthesis > translation initiation > Pre-Initiation Complex (PIC) module > eIF3 mRNA-to-PIC binding complex > component eIF3h (2); Protein biosynthesis > translation initiation > Pre-Initiation Complex (PIC) module > eIF3 mRNA-to-PIC binding complex > component eIF3i (3)

Protein biosynthesis > translation initiation > Pre-Initiation Complex (PIC) module > eIF3 mRNA-to-PIC binding complex > component eIF3a (2):
LOC100782598, LOC100803796

Protein biosynthesis > translation initiation > Pre-Initiation Complex (PIC) module > eIF3 mRNA-to-PIC binding complex > component eIF3j (2):
LOC100775181, LOC100783973

Protein biosynthesis > translation initiation > Pre-Initiation Complex (PIC) module > eIF3 mRNA-to-PIC binding complex > component eIF3k (2):
- LOC100306445 (CSN8/PSMD8/EIF3K domain-containing protein)
- LOC100809546 (eukaryotic translation initiation factor 3 subunit K)

Protein biosynthesis > translation initiation > Pre-Initiation Complex (PIC) module > eIF3 mRNA-to-PIC binding complex > component eIF3l (2):
LOC100786533, LOC100804691

Protein biosynthesis > translation initiation > Pre-Initiation Complex (PIC) module > eIF3 mRNA-to-PIC binding complex > component eIF3m (3):
- LOC100786194 (eukaryotic translation initiation factor 3 subunit M-like)
- LOC100788645 (eukaryotic translation initiation factor 3 subunit M-like)
- LOC100811263 (eukaryotic translation initiation factor 3 subunit M)

Protein biosynthesis > translation initiation > Pre-Initiation Complex (PIC) module > eIF3 mRNA-to-PIC binding complex > component eIF3b (2):
- LOC100817394 (eukaryotic translation initiation factor 3 subunit B)
- LOC100779711 (eukaryotic translation initiation factor 3 subunit B)

Protein biosynthesis > translation initiation > Pre-Initiation Complex (PIC) module > eIF3 mRNA-to-PIC binding complex > component eIF3c (3):
LOC100779751 LOC100781967 LOC100805203

Protein biosynthesis > translation initiation > Pre-Initiation Complex (PIC) module > eIF3 mRNA-to-PIC binding complex > component eIF3d (2):
LOC100799613, LOC100802805

Protein biosynthesis > translation initiation > Pre-Initiation Complex (PIC) module > eIF3 mRNA-to-PIC binding complex > component eIF3e (2):
LOC100797748, LOC100788418

Protein biosynthesis > translation initiation > Pre-Initiation Complex (PIC) module > eIF3 mRNA-to-PIC binding complex > component eIF3f (4):
LOC100775223, LOC100786716, LOC100790913, LOC100811797

Protein biosynthesis > translation initiation > Pre-Initiation Complex (PIC) module > eIF3 mRNA-to-PIC binding complex > component eIF3g (2):
LOC100776807, LOC100818725

Protein biosynthesis > translation initiation > Pre-Initiation Complex (PIC) module > eIF3 mRNA-to-PIC binding complex > component eIF3h (2):
- LOC100795273 (eukaryotic translation initiation factor 3 subunit H-like)
- LOC100814297 (eukaryotic translation initiation factor 3 subunit H)

Protein biosynthesis > translation initiation > Pre-Initiation Complex (PIC) module > eIF3 mRNA-to-PIC binding complex > component eIF3i (3):
- LOC100781100 (eukaryotic translation initiation factor 3 subunit I)
- LOC100793485 (eukaryotic translation initiation factor 3 subunit I)
- LOC100819486 (eukaryotic translation initiation factor 3 subunit I)
